ecModel_batch_curated (Yeast-Species-GEMs, ec_Lachancea_thermotolerans_GEM): Pentose phosphate pathway
Organism: Lachancea thermotolerans
31 reactions and 21 genes.

1. deoxyribokinase (No1)
   2-deoxy-D-ribose + ATP + 2.7233e-05 prot_C5DKD2 → 2-deoxy-D-ribose 5-phosphate + ADP + H+  (cytoplasm)
   Genes: RBK1

2. ribokinase (No1)
   ATP + D-ribose + 2.572e-05 prot_C5DKD2 → ADP + H+ + ribose-5-phosphate  (cytoplasm)
   Genes: RBK1

3. phosphoribosylpyrophosphate synthetase, EC 2.7.6.1
   ATP + ribose-5-phosphate → AMP + H+ + PRPP  (cytoplasm)
   Genes: (PRS1 and PRS2) or (PRS1 and PRS3) or (PRS1 and PRS4) or (PRS2 and PRS5) or (PRS4 and PRS5)

4. phosphopentomutase (reversible), EC 5.4.2.2, 5.4.2.7
   ribose-5-phosphate → alpha-D-ribose 1-phosphate(2-)  (cytoplasm)
   Genes: PGM1 or PGM2 or PRM15

5. phosphopentomutase, EC 5.4.2.2, 5.4.2.7
   alpha-D-ribose 1-phosphate(2-) → ribose-5-phosphate  (cytoplasm)
   Genes: PGM1 or PGM2 or PRM15

6. ribose-5-phosphate isomerase (reversible), EC 5.3.1.6
   ribose-5-phosphate → D-ribulose 5-phosphate  (cytoplasm)
   Genes: RKI1

7. ribose-5-phosphate isomerase, EC 5.3.1.6
   D-ribulose 5-phosphate → ribose-5-phosphate  (cytoplasm)
   Genes: RKI1

8. transketolase 1 (No1)
   D-xylulose 5-phosphate + ribose-5-phosphate + 2.851e-06 prot_C5DLC4 → glyceraldehyde 3-phosphate + sedoheptulose 7-phosphate  (cytoplasm)
   Genes: TKL2

9. transaldolase (No1)
   glyceraldehyde 3-phosphate + sedoheptulose 7-phosphate + 2.1368e-05 prot_C5DNI7 → D-erythrose 4-phosphate + D-fructose 6-phosphate  (cytoplasm)
   Genes: TAL1

10. transketolase 2 (No1)
   D-erythrose 4-phosphate + D-xylulose 5-phosphate + 2.851e-06 prot_C5DLC4 → D-fructose 6-phosphate + glyceraldehyde 3-phosphate  (cytoplasm)
   Genes: TKL2

11. phosphofructokinase (No1)
   ATP + D-fructose 6-phosphate + 7.7809e-07 prot_C5DBW5 → ADP + D-fructose 1,6-bisphosphate + H+  (cytoplasm)
   Genes: PFK1

12. fructose-bisphosphatase, EC 3.1.3.11
   D-fructose 1,6-bisphosphate + H2O → D-fructose 6-phosphate + phosphate  (cytoplasm)
   Genes: FBP1

13. glucose-6-phosphate isomerase (reversible) (No1)
   D-fructose 6-phosphate + 4.2735e-07 prot_C5DII0 → D-glucose 6-phosphate  (cytoplasm)
   Genes: PGI1

14. phosphoglucomutase, EC 5.4.2.2
   D-glucose 6-phosphate → D-glucose 1-phosphate  (cytoplasm)
   Genes: PGM2 or PGM1

15. phosphoglucomutase (reversible), EC 5.4.2.2
   D-glucose 1-phosphate → D-glucose 6-phosphate  (cytoplasm)
   Genes: PGM2 or PGM1

16. glucose 6-phosphate dehydrogenase (No1)
   D-glucose 6-phosphate + NADP(+) + 3.3467e-06 prot_C5E1X3 → 6-O-phosphono-D-glucono-1,5-lactone + H+ + NADPH  (cytoplasm)
   Genes: ZWF1

17. 6-phosphogluconolactonase, EC 3.1.1.31
   6-O-phosphono-D-glucono-1,5-lactone + H2O → 6-phospho-D-gluconate + H+  (cytoplasm)
   Genes: SOL4 or SOL3

18. phosphogluconate dehydrogenase (No1)
   6-phospho-D-gluconate + NADP(+) + 3.8052e-06 prot_C5DD65 → CO2 + D-ribulose 5-phosphate + NADPH  (cytoplasm)
   Genes: GND2

19. ribulose 5-phosphate 3-epimerase (No1)
   D-ribulose 5-phosphate + 2.1368e-07 prot_C5DKN4 → D-xylulose 5-phosphate  (cytoplasm)
   Genes: RPE1

20. ribulose 5-phosphate 3-epimerase (reversible) (No1)
   D-xylulose 5-phosphate + 2.1368e-07 prot_C5DKN4 → D-ribulose 5-phosphate  (cytoplasm)
   Genes: RPE1

21. glucose-6-phosphate isomerase (No1)
   D-glucose 6-phosphate + 2.7778e-07 prot_C5DII0 → D-fructose 6-phosphate  (cytoplasm)
   Genes: PGI1

22. transaldolase (reversible) (No1)
   D-erythrose 4-phosphate + D-fructose 6-phosphate + 1.213e-05 prot_C5DNI7 → glyceraldehyde 3-phosphate + sedoheptulose 7-phosphate  (cytoplasm)
   Genes: TAL1

23. fructose-bisphosphate aldolase (reversible) (No1)
   dihydroxyacetone phosphate + glyceraldehyde 3-phosphate + 0.13889 prot_C5DGT9 → D-fructose 1,6-bisphosphate  (cytoplasm)
   Genes: FBA1

24. fructose-bisphosphate aldolase (No1)
   D-fructose 1,6-bisphosphate + 6.0386e-06 prot_C5DGT9 → dihydroxyacetone phosphate + glyceraldehyde 3-phosphate  (cytoplasm)
   Genes: FBA1

25. D-fructose 1-phosphate D-glyceraldehyde-3-phosphate-lyase (reversible) (No1)
   D-glyceraldehyde + dihydroxyacetone phosphate + 0.13889 prot_C5DGT9 → D-fructose 1-phosphate  (cytoplasm)
   Genes: FBA1

26. D-fructose 1-phosphate D-glyceraldehyde-3-phosphate-lyase (No1)
   D-fructose 1-phosphate + 4.5687e-05 prot_C5DGT9 → D-glyceraldehyde + dihydroxyacetone phosphate  (cytoplasm)
   Genes: FBA1

27. sedoheptulose 1,7-bisphosphate D-glyceraldehyde-3-phosphate-lyase (reversible) (No1)
   D-erythrose 4-phosphate + dihydroxyacetone phosphate + 0.13889 prot_C5DGT9 → sedoheptulose 1,7-bisphosphate  (cytoplasm)
   Genes: FBA1

28. sedoheptulose 1,7-bisphosphate D-glyceraldehyde-3-phosphate-lyase (No1)
   sedoheptulose 1,7-bisphosphate + 0.092593 prot_C5DGT9 → D-erythrose 4-phosphate + dihydroxyacetone phosphate  (cytoplasm)
   Genes: FBA1

29. transketolase 1 (reversible) (No1)
   glyceraldehyde 3-phosphate + sedoheptulose 7-phosphate + 2.851e-06 prot_C5DLC4 → D-xylulose 5-phosphate + ribose-5-phosphate  (cytoplasm)
   Genes: TKL2

30. transketolase 2 (reversible) (No1)
   D-fructose 6-phosphate + glyceraldehyde 3-phosphate + 2.851e-06 prot_C5DLC4 → D-erythrose 4-phosphate + D-xylulose 5-phosphate  (cytoplasm)
   Genes: TKL2

31. phosphofructokinase (s7p) (No1)
   ATP + sedoheptulose 7-phosphate + 7.7809e-07 prot_C5DBW5 → ADP + H+ + sedoheptulose 1,7-bisphosphate  (cytoplasm)
   Genes: PFK1

Genes: SOL4, SOL3, FBP1, PGM2, PGM1, PRM15, PRS1, PRS2, PRS3, PRS4, PRS5, RKI1, FBA1, RBK1, ZWF1, PGI1, PFK1, GND2, RPE1, TAL1, TKL2